MapMan bin: Protein homeostasis > ubiquitin-proteasome system > ubiquitin-fold protein conjugation > Cullin-based ubiquitylation complexes > CUL4-DDB1 E3 ubiquitin ligase complexes > substrate adaptor activities > substrate adaptor (OZS3)
Species: Chenopodium quinoa
Database: MapMan bin assignment (PLAZA 5.0)
Identifier: 19.2.2.8.3.4.1
Parent bin: Protein homeostasis > ubiquitin-proteasome system > ubiquitin-fold protein conjugation > Cullin-based ubiquitylation complexes > CUL4-DDB1 E3 ubiquitin ligase complexes > substrate adaptor activities

Genes assigned to this bin (2):
- LOC110689690 (WD repeat-containing protein 70-like)
- LOC110728032 (WD repeat-containing protein 70-like)
